Phytoene biosynthesis in Agromyces intestinalis

Class: Carotenoid biosynthesis. Proteins placed by automatic annotation (unreviewed entries).

Other members. Genes: FLP10_07785 (A0A5C1YF85)
